# Glycine, serine and threonine metabolism - Thalassospira xiamenensis
KEGG pathway txi00260
Organism: Thalassospira xiamenensis (Prokaryotes > Bacteria > Alphaproteobacteria > Thalassospira)
Derived from the reference map by orthology, which does not show that the pathway is active here.
Class: Metabolism > Amino acid metabolism

Serine is derived from 3-phospho-D-glycerate, an intermediate of glycolysis, and glycine is derived from serine. Threonine is an essential amino acid, which animals cannot synthesize. In bacteria and plants, threonine is derived from aspartate.

## Threonine biosynthesis, aspartate => homoserine => threonine (module M00018, complete in this genome)
1) L-Aspartate => 4-Phospho-L-aspartate. ATP + L-Aspartate <=> ADP + 4-Phospho-L-aspartate (R00480, EC 2.7.2.4). Catalysed by aspartate kinase: TH3_14795, TH3_09860.
2) 4-Phospho-L-aspartate => L-Aspartate 4-semialdehyde. L-Aspartate 4-semialdehyde + Orthophosphate + NADP+ <=> 4-Phospho-L-aspartate + NADPH + H+ (R02291, EC 1.2.1.11). Catalysed by aspartate-semialdehyde dehydrogenase: TH3_00655, TH3_01635.
3) L-Aspartate 4-semialdehyde <=> L-Homoserine. L-Homoserine + NAD+ <=> L-Aspartate 4-semialdehyde + NADH + H+ (R01773, EC 1.1.1.3). Catalysed by homoserine dehydrogenase: TH3_08040. Alternatively: L-Homoserine + NADP+ <=> L-Aspartate 4-semialdehyde + NADPH + H+ (R01775, EC 1.1.1.3). Catalysed by homoserine dehydrogenase: TH3_08040.
4) L-Homoserine => O-Phospho-L-homoserine. ATP + L-Homoserine <=> ADP + O-Phospho-L-homoserine (R01771, EC 2.7.1.39). Catalysed by homoserine kinase type II: TH3_17575.
5) O-Phospho-L-homoserine => L-Threonine. O-Phospho-L-homoserine + H2O <=> L-Threonine + Orthophosphate (R01466, EC 4.2.3.1). Catalysed by threonine synthase: TH3_17455.

## Ectoine biosynthesis, aspartate => ectoine (module M00033, complete in this genome)
1) L-Aspartate => 4-Phospho-L-aspartate. Reaction R00480 (TH3_14795, TH3_09860), as in step 1 of module M00018.
2) 4-Phospho-L-aspartate => L-Aspartate 4-semialdehyde. Reaction R02291 (TH3_00655, TH3_01635), as in step 2 of module M00018.
3) L-Aspartate 4-semialdehyde => L-2,4-Diaminobutanoate. L-Glutamate + L-Aspartate 4-semialdehyde <=> 2-Oxoglutarate + L-2,4-Diaminobutanoate (R06977, EC 2.6.1.76). Catalysed by diaminobutyrate-2-oxoglutarate transaminase: TH3_09850; L-2,4-diaminobutyrate transaminase: TH3_12770, TH3_02630.
4) L-2,4-Diaminobutanoate => N(gamma)-Acetyldiaminobutyrate. L-2,4-Diaminobutanoate + Acetyl-CoA <=> N(gamma)-Acetyldiaminobutyrate + CoA (R06978, EC 2.3.1.178). Catalysed by L-2,4-diaminobutyric acid acetyltransferase: TH3_09845.
5) N(gamma)-Acetyldiaminobutyrate => Ectoine. N(gamma)-Acetyldiaminobutyrate <=> H2O + Ectoine (R06979, EC 4.2.1.108). Catalysed by L-ectoine synthase: TH3_09855.

## Ectoine degradation, ectoine => aspartate (module M00919, complete in this genome)
1) Ectoine => N(alpha)-Acetyl-L-2,4-diaminobutyrate. Ectoine + H2O <=> N(alpha)-Acetyl-L-2,4-diaminobutyrate (R09800, EC 3.5.4.44). Catalysed by ectoine hydrolase: TH3_02590.
2) N(alpha)-Acetyl-L-2,4-diaminobutyrate => L-2,4-Diaminobutanoate. N(alpha)-Acetyl-L-2,4-diaminobutyrate + H2O <=> L-2,4-Diaminobutanoate + Acetate (R09801, EC 3.5.1.125). Catalysed by N2-acetyl-L-2,4-diaminobutanoate deacetylase: TH3_02585.
3) L-2,4-Diaminobutanoate => L-Aspartate 4-semialdehyde. Reaction R06977 (TH3_09850, TH3_12770, TH3_02630), as in step 3 of module M00033.
4) L-Aspartate 4-semialdehyde => L-Aspartate. L-Aspartate 4-semialdehyde + NAD+ + H2O <=> L-Aspartate + NADH + H+ (R09805, EC 1.2.1.-). Catalysed by aspartate-semialdehyde dehydrogenase: TH3_02635.

## Serine biosynthesis, glycerate-3P => serine (module M00020, complete in this genome)
1) 3-Phospho-D-glycerate <=> 3-Phosphonooxypyruvate. 3-Phospho-D-glycerate + NAD+ <=> 3-Phosphonooxypyruvate + NADH + H+ (R01513, EC 1.1.1.95). Catalysed by D-3-phosphoglycerate dehydrogenase / 2-oxoglutarate reductase: TH3_11730, TH3_12015.
2) 3-Phosphonooxypyruvate <=> O-Phospho-L-serine. O-Phospho-L-serine + 2-Oxoglutarate <=> 3-Phosphonooxypyruvate + L-Glutamate (R04173, EC 2.6.1.52). Catalysed by phosphoserine aminotransferase: TH3_08605.
3) O-Phospho-L-serine => L-Serine. O-Phospho-L-serine + H2O <=> L-Serine + Orthophosphate (R00582, EC 3.1.3.3). Catalysed by phosphoserine phosphatase: TH3_15125; phosphoserine phosphatase: TH3_00790.

## Betaine biosynthesis, choline => betaine (module M00555, complete in this genome)
1) Choline => Betaine aldehyde. Choline + Acceptor <=> Betaine aldehyde + Reduced acceptor (R01025, EC 1.1.99.1). Catalysed by choline dehydrogenase: TH3_10835.
2) Betaine aldehyde => Betaine. Betaine aldehyde + NAD+ + H2O <=> Betaine + NADH + 2 H+ (R02565, EC 1.2.1.8). Catalysed by betaine-aldehyde dehydrogenase: TH3_10840. Alternatively: Betaine aldehyde + NADP+ + H2O <=> Betaine + NADPH + 2 H+ (R02566, EC 1.2.1.8). Catalysed by betaine-aldehyde dehydrogenase: TH3_10840.

## Glycine cleavage system (module M00621, complete in this genome)
1) Glycine + Lipoylprotein <=> [Protein]-S8-aminomethyldihydrolipoyllysine + CO2 (R03425, EC 1.4.4.2). Catalysed by glycine cleavage system P protein (glycine dehydrogenase) subunit 1: TH3_17545; glycine cleavage system P protein (glycine dehydrogenase) subunit 2: TH3_17540.
2) [Protein]-S8-aminomethyldihydrolipoyllysine + Tetrahydrofolate <=> Dihydrolipoylprotein + 5,10-Methylenetetrahydrofolate + Ammonia (R04125, EC 2.1.2.10). Catalysed by glycine cleavage system T protein (aminomethyltransferase): TH3_17555.
3) Dihydrolipoylprotein => Lipoylprotein. Dihydrolipoylprotein + NAD+ <=> Lipoylprotein + NADH + H+ (R03815, EC 1.8.1.4). Catalysed by dihydrolipoyl dehydrogenase: TH3_01280, TH3_10310.
4) From the substrate of step 2: Glycine + Tetrahydrofolate => Ammonia + 5,10-Methylenetetrahydrofolate. Glycine + Tetrahydrofolate + NAD+ <=> 5,10-Methylenetetrahydrofolate + Ammonia + CO2 + NADH + H+ (R01221, EC 1.4.1.27). Catalysed by glycine cleavage system P protein (glycine dehydrogenase) subunit 1: TH3_17545; glycine cleavage system P protein (glycine dehydrogenase) subunit 2: TH3_17540; dihydrolipoyl dehydrogenase: TH3_01280, TH3_10310; glycine cleavage system T protein (aminomethyltransferase): TH3_17555; glycine cleavage system H protein: TH3_17550.

## Betaine degradation, bacteria, betaine => pyruvate (module M00975, partly present)
1) Betaine => N,N-Dimethylglycine. Betaine + NADH + H+ + Oxygen <=> N,N-Dimethylglycine + NAD+ + Formaldehyde + H2O (R13016, EC 1.14.13.251). Catalysed by glycine betaine monooxygenase A: TH3_12955; glycine betaine monooxygenase B: TH3_12960.
2) N,N-Dimethylglycine => Sarcosine. Reaction R01564 or R01565 or R13028. No gene is listed for this step.
3) Sarcosine => Glycine. Sarcosine + H2O + Oxygen <=> Glycine + Formaldehyde + Hydrogen peroxide (R00610, EC 1.5.3.1). Catalysed by sarcosine oxidase, subunit alpha: TH3_16130; sarcosine oxidase, subunit beta: TH3_16120; sarcosine oxidase, subunit delta: TH3_16125; sarcosine oxidase, subunit gamma: TH3_16135. Alternatively: Sarcosine + Tetrahydrofolate + Oxygen <=> Glycine + 5,10-Methylenetetrahydrofolate + Hydrogen peroxide (R12967, EC 1.5.3.24). Catalysed by sarcosine oxidase, subunit alpha: TH3_16130; sarcosine oxidase, subunit beta: TH3_16120; sarcosine oxidase, subunit delta: TH3_16125; sarcosine oxidase, subunit gamma: TH3_16135.
4) Glycine <=> L-Serine. 5,10-Methylenetetrahydrofolate + Glycine + H2O <=> Tetrahydrofolate + L-Serine (R00945, EC 2.1.2.1). Catalysed by glycine hydroxymethyltransferase: TH3_10020.
5) L-Serine => Pyruvate. L-Serine <=> Pyruvate + Ammonia (R00220, EC 4.3.1.17, 4.3.1.19). Catalysed by L-serine dehydratase: TH3_01840, TH3_10830; threonine dehydratase: TH3_08585, eutB (TH3_02600), TH3_08355, TH3_10135.

## Further reactions
  Ectoine => 5-Hydroxyectoine. Ectoine + 2-Oxoglutarate + Oxygen <=> 5-Hydroxyectoine + Succinate + CO2 (R08050, EC 1.14.11.55). Catalysed by ectoine hydroxylase: TH3_05475.
  5-Hydroxyectoine <=> (2S,3S)-2-Acetamido-3-hydroxy-4-aminobutyrate. 5-Hydroxyectoine + H2O <=> (2S,3S)-2-Acetamido-3-hydroxy-4-aminobutyrate (R13638, EC 3.5.4.44). Catalysed by ectoine hydrolase: TH3_02590.
  (2S,3S)-2-Acetamido-3-hydroxy-4-aminobutyrate => 4-Amino-L-allothreonine. (2S,3S)-2-Acetamido-3-hydroxy-4-aminobutyrate + H2O <=> 4-Amino-L-allothreonine + Acetate (R13639, EC 3.5.1.125). Catalysed by N2-acetyl-L-2,4-diaminobutanoate deacetylase: TH3_02585.
  L-Threonine <=> Glycine. L-Threonine <=> Glycine + Acetaldehyde (R00751, EC 4.1.2.48). Catalysed by threonine aldolase: TH3_03280, TH3_03285.
  Glycine => 5-Aminolevulinate. Succinyl-CoA + Glycine <=> 5-Aminolevulinate + CoA + CO2 (R00830, EC 2.3.1.37). Catalysed by 5-aminolevulinate synthase: TH3_06795.
  Glycine <=> L-Allothreonine. L-Allothreonine <=> Glycine + Acetaldehyde (R06171, EC 4.1.2.48). Catalysed by threonine aldolase: TH3_03280, TH3_03285.
  L-Threonine => 2-Oxobutanoate. L-Threonine <=> 2-Oxobutanoate + Ammonia (R00996, EC 4.3.1.19). Catalysed by threonine dehydratase: TH3_08585, eutB, TH3_08355, TH3_10135.
  L-Serine => Phosphatidylserine. CDP-diacylglycerol + L-Serine <=> CMP + Phosphatidylserine (R01800, EC 2.7.8.8). Catalysed by CDP-diacylglycerol---serine O-phosphatidyltransferase: TH3_04275.
  L-Serine => L-Tryptophan. L-Serine + Indoleglycerol phosphate <=> L-Tryptophan + D-Glyceraldehyde 3-phosphate + H2O (R02722, EC 4.2.1.20). Catalysed by tryptophan synthase alpha chain: TH3_19595; tryptophan synthase beta chain: TH3_19590.
  D-Glycerate <=> Hydroxypyruvate. D-Glycerate + NAD+ <=> Hydroxypyruvate + NADH + H+ (R01388, EC 1.1.1.81). Catalysed by glyoxylate/hydroxypyruvate reductase: TH3_20195.
  D-Glycerate <=> Hydroxypyruvate. D-Glycerate + NADP+ <=> Hydroxypyruvate + NADPH + H+ (R01392, EC 1.1.1.79, 1.1.1.81). Catalysed by glyoxylate/hydroxypyruvate reductase: TH3_20195.
  D-Glycerate => 2-Phospho-D-glycerate. D-Glycerate + ATP <=> 2-Phospho-D-glycerate + ADP (R08572, EC 2.7.1.165). Catalysed by glycerate 2-kinase: TH3_06970.
  2-Phospho-D-glycerate <=> 3-Phospho-D-glycerate (R01518, EC 5.4.2.12). Catalysed by 2,3-bisphosphoglycerate-independent phosphoglycerate mutase: TH3_01835.

## Modules complete in this genome
  Serine biosynthesis, glycerate-3P => serine (M00020)
  Ectoine biosynthesis, aspartate => ectoine (M00033)
  Threonine biosynthesis, aspartate => homoserine => threonine (M00018)
  Betaine biosynthesis, choline => betaine (M00555)
  Glycine cleavage system (M00621)
  Ectoine degradation, ectoine => aspartate (M00919)
